Ascorbate and aldarate metabolism - Klebsiella huaxiensis
KEGG pathway klw00053
Organism: Klebsiella huaxiensis (Prokaryotes > Bacteria > Enterobacteria > Klebsiella)
Projected from a reference pathway through KEGG orthologs, so not all of it need apply to this organism.
Class: Metabolism > Carbohydrate metabolism

Ascorbate degradation, ascorbate => D-xylulose-5P (module M00550, complete in this genome):
(1) Ascorbate => L-Ascorbate 6-phosphate. Protein N(pi)-phospho-L-histidine + Ascorbate <=> Protein histidine + L-Ascorbate 6-phosphate (R07671, EC 2.7.1.194). Catalysed by ascorbate PTS system EIIA or EIIAB component: DA718_08370, DA718_14575, ulaC (DA718_26290), DA718_29045; ascorbate PTS system EIIB component: DA718_08375, DA718_14570, DA718_18615, ulaB (DA718_26295); ascorbate PTS system EIIC component: DA718_08380, DA718_14565, DA718_18620, ulaA (DA718_26300).
(2) L-Ascorbate 6-phosphate => 3-Dehydro-L-gulonate 6-phosphate. L-Ascorbate 6-phosphate + H2O <=> 3-Dehydro-L-gulonate 6-phosphate (R07677, EC 3.1.1.-). Catalysed by L-ascorbate 6-phosphate lactonase: DA718_26305.
(3) 3-Dehydro-L-gulonate 6-phosphate => L-Xylulose 5-phosphate. 3-Dehydro-L-gulonate 6-phosphate + H+ <=> L-Xylulose 5-phosphate + CO2 (R07125, EC 4.1.1.85). Catalysed by 3-dehydro-L-gulonate-6-phosphate decarboxylase: ulaD (DA718_01015), ulaD (DA718_26285).
(4) L-Xylulose 5-phosphate => L-Ribulose 5-phosphate. L-Ribulose 5-phosphate <=> L-Xylulose 5-phosphate (R03244, EC 5.1.3.22). Catalysed by L-ribulose-5-phosphate 3-epimerase: DA718_01010, DA718_19845, DA718_26280.
(5) L-Ribulose 5-phosphate <=> D-Xylulose 5-phosphate (R05850, EC 5.1.3.4). Catalysed by L-ribulose-5-phosphate 4-epimerase: araD (DA718_01005), araD (DA718_19840), araD (DA718_23985), DA718_26275.

UDP-GlcA/GalA biosynthesis, UDP-Glc => UDP-GlcA => UDP-GalA (module M00999, complete in this genome):
(1) UDP-glucose => UDP-glucuronate. UDP-glucose + H2O + 2 NAD+ <=> UDP-glucuronate + 2 NADH + 2 H+ (R00286, EC 1.1.1.22). Catalysed by UDPglucose 6-dehydrogenase: DA718_09810.
(2) UDP-glucuronate <=> UDP-D-galacturonate (R01385, EC 5.1.3.6). Catalysed by UDP-glucuronate 4-epimerase: DA718_09815.

Further reactions:
  L-Gulonate <=> L-Gulono-1,4-lactone. L-Gulono-1,4-lactone + H2O <=> L-Gulonate (R02933, EC 3.1.1.17). Catalysed by gluconolactonase: DA718_00745, DA718_01055.
  D-Glucarate <=> 5-Dehydro-4-deoxy-D-glucarate. D-Glucarate <=> 5-Dehydro-4-deoxy-D-glucarate + H2O (R02752, EC 4.2.1.40). Catalysed by glucarate dehydratase: gudD (DA718_05760).
  5-Dehydro-4-deoxy-D-glucarate <=> 2-Hydroxy-3-oxopropanoate + Pyruvate. 5-Dehydro-4-deoxy-D-glucarate <=> Pyruvate + 2-Hydroxy-3-oxopropanoate (R02754, EC 4.1.2.20). Catalysed by 2-dehydro-3-deoxyglucarate aldolase: garL (DA718_03525).
  2-Hydroxy-3-oxopropanoate + Pyruvate <=> 2-Dehydro-3-deoxy-D-glucarate (R03277, EC 4.1.2.20). Catalysed by 2-dehydro-3-deoxyglucarate aldolase: garL.
  D-Glucarate <=> 2-Dehydro-3-deoxy-D-glucarate. D-Glucarate <=> 2-Dehydro-3-deoxy-D-glucarate + H2O (R08056, EC 4.2.1.40). Catalysed by glucarate dehydratase: gudD.
  L-Galactonate => D-Tagaturonate. L-Galactonate + NAD+ <=> D-Tagaturonate + NADH + H+ (R12146, EC 1.1.1.414). Catalysed by L-galactonate 5-dehydrogenase: DA718_24680.
  3-Dehydro-L-gulonate <=> (4R,5S)-4,5,6-Trihydroxy-2,3-dioxohexanoate. 3-Dehydro-L-gulonate + NAD+ <=> (4R,5S)-4,5,6-Trihydroxy-2,3-dioxohexanoate + NADH + H+ (R02637, EC 1.1.1.130). Catalysed by 3-dehydro-L-gulonate 2-dehydrogenase: DA718_01050.
  3-Dehydro-L-gulonate <=> (4R,5S)-4,5,6-Trihydroxy-2,3-dioxohexanoate. 3-Dehydro-L-gulonate + NADP+ <=> (4R,5S)-4,5,6-Trihydroxy-2,3-dioxohexanoate + NADPH + H+ (R02639, EC 1.1.1.130). Catalysed by 3-dehydro-L-gulonate 2-dehydrogenase: DA718_01050.
  D-Galactarate <=> 5-Dehydro-4-deoxy-D-glucarate. D-Galactarate <=> 5-Dehydro-4-deoxy-D-glucarate + H2O (R05608, EC 4.2.1.42). Catalysed by galactarate dehydratase: garD (DA718_03515); L-talarate/galactarate dehydratase: DA718_13910, DA718_16575.
  3-Dehydro-L-gulonate => 3-Dehydro-L-gulonate 6-phosphate. 3-Dehydro-L-gulonate + ATP <=> 3-Dehydro-L-gulonate 6-phosphate + ADP (R07127, EC 2.7.1.53). Catalysed by L-xylulokinase: DA718_01020, DA718_14705, DA718_19850.

Modules complete in this genome:
  Ascorbate degradation, ascorbate => D-xylulose-5P (M00550)
  UDP-GlcA/GalA biosynthesis, UDP-Glc => UDP-GlcA => UDP-GalA (M00999)
